One subsystem of EMBL GEMs Clostridium hydrogeniformans DSM 21757, a genome-scale metabolic model of Clostridium hydrogeniformans DSM 21757: 6 reactions and 4 genes.
The model file names no subsystems; reactions are grouped by the subsystem or pathway that their identifiers have in BiGG, VMH, KEGG or MetaCyc, so a group may be only a fragment of its pathway.

1. Aldehyde dehydrogenase  aminoacetaldehyde  NAD
   H2O + NAD+ + Aminoacetaldehyde => Glycine + H+ + NADH  (cytosol)

2. Arabinose reductase, EC 1.1.1.2, 1.1.1.21
   L-Arabinose + H+ + NADPH <=> NADP+ + L Arabinitol  (cytosol)
   Genes: WP_027634432.1

3. Beta glucosidase  cellobiose, EC 3.2.1.21, 3.2.1.74
   H2O + Cellobiose => 2 D-Glucose  (extracellular space)
   Genes: WP_034850162.1

4. Beta glucosidase  methyl alpha D glucoside, EC 3.2.1.21
   H2O + Alpha Methyl D glucoside => D-Glucose + Methanol  (extracellular space)
   Genes: WP_034850162.1

5. Beta glucosidase, EC 3.2.1.21
   H2O + Beta Methylglucoside => D-Glucose + Methanol  (extracellular space)
   Genes: WP_034850162.1

6. Salicin 6 phosphate glucohydrolase, EC 3.2.1.86
   H2O + Salicin 6-phosphate => D-Glucose 6-phosphate + 2 Hydroxymethyl phenol  (cytosol)
   Genes: WP_027631514.1 or WP_027631702.1

Subsystem: Carbohydrates and related molecules